Organism: Rattus norvegicus (translated from human by orthology)

Regulation collected from pathway and interaction resources:
- Nfkb1 induces transcription of [this gene product] [CytReg, DoRothEA-A, ExTRI, HTRI, HTRIdb, TRRUST, DoRothEA confidence A; PMID 21628458]
- Rela induces transcription of [this gene product] [CytReg, DoRothEA-A, ExTRI, HTRI, HTRIdb, TRRUST, DoRothEA confidence A; PMID 21628458]

Target: Il17c
Identifier: F1LTN0